Organism: Carica papaya
Source: PlantRegMap
Method: promoter scan with the factor's binding motif, no further support

Genes with the motif in their promoter (854):
evm.TU.contig_27558, evm.TU.contig_28290, evm.TU.contig_29070, evm.TU.contig_30479, evm.TU.contig_30904, evm.TU.contig_32183, evm.TU.contig_32761, evm.TU.contig_32995, evm.TU.contig_33001, evm.TU.contig_33226, evm.TU.contig_33663, evm.TU.contig_34168, evm.TU.contig_34170, evm.TU.contig_34217, evm.TU.contig_34278, evm.TU.contig_34485, evm.TU.contig_35103, evm.TU.contig_35494, evm.TU.contig_35667, evm.TU.contig_36119, evm.TU.contig_36540, evm.TU.contig_36576, evm.TU.contig_36927, evm.TU.contig_36981, evm.TU.contig_37010,
evm.TU.contig_38244, evm.TU.contig_38515, evm.TU.contig_38700, evm.TU.contig_39061, evm.TU.contig_39174, evm.TU.contig_39307, evm.TU.contig_39806, evm.TU.contig_40355, evm.TU.contig_40440, evm.TU.contig_40487, evm.TU.contig_40702, evm.TU.contig_40737, evm.TU.contig_41747, evm.TU.contig_41782, evm.TU.contig_42382, evm.TU.contig_42729, evm.TU.contig_42760, evm.TU.contig_43067, evm.TU.contig_43128, evm.TU.contig_43223, evm.TU.contig_43902, evm.TU.contig_44628, evm.TU.contig_44662, evm.TU.contig_45288, evm.TU.contig_46791,
evm.TU.contig_46919, evm.TU.contig_47529, evm.TU.contig_47543, evm.TU.contig_47681, evm.TU.contig_47761, evm.TU.supercontig_0.202, evm.TU.supercontig_0.85, evm.TU.supercontig_1.147, evm.TU.supercontig_1.24, evm.TU.supercontig_1.294, evm.TU.supercontig_1.381, evm.TU.supercontig_1.386, evm.TU.supercontig_1.387, evm.TU.supercontig_1.406, evm.TU.supercontig_1.407, evm.TU.supercontig_1.408, evm.TU.supercontig_1.46, evm.TU.supercontig_1.60, evm.TU.supercontig_10.124, evm.TU.supercontig_10.157, evm.TU.supercontig_10.267, evm.TU.supercontig_101.13, evm.TU.supercontig_101.34, evm.TU.supercontig_1017.1, evm.TU.supercontig_1017.3,
evm.TU.supercontig_1028.3, evm.TU.supercontig_103.73, evm.TU.supercontig_104.100, evm.TU.supercontig_104.101, evm.TU.supercontig_104.36, evm.TU.supercontig_104.37, evm.TU.supercontig_104.41, evm.TU.supercontig_104.45, evm.TU.supercontig_104.63, evm.TU.supercontig_106.114, evm.TU.supercontig_106.38, evm.TU.supercontig_106.59, evm.TU.supercontig_106.64, evm.TU.supercontig_106.66, evm.TU.supercontig_106.81, evm.TU.supercontig_106.91, evm.TU.supercontig_107.106, evm.TU.supercontig_107.111, evm.TU.supercontig_107.3, evm.TU.supercontig_107.31, evm.TU.supercontig_107.32, evm.TU.supercontig_107.86, evm.TU.supercontig_108.10, evm.TU.supercontig_108.34, evm.TU.supercontig_108.77,
evm.TU.supercontig_108.78, evm.TU.supercontig_1080.2, evm.TU.supercontig_109.38, evm.TU.supercontig_11.119, evm.TU.supercontig_11.141, evm.TU.supercontig_11.52, evm.TU.supercontig_110.2, evm.TU.supercontig_1105.3, evm.TU.supercontig_111.39, evm.TU.supercontig_112.7, evm.TU.supercontig_114.45, evm.TU.supercontig_1142.2, evm.TU.supercontig_115.4, evm.TU.supercontig_115.53, evm.TU.supercontig_1152.1, evm.TU.supercontig_116.22, evm.TU.supercontig_116.82, evm.TU.supercontig_116.90, evm.TU.supercontig_117.14, evm.TU.supercontig_117.46, evm.TU.supercontig_117.52, evm.TU.supercontig_117.75, evm.TU.supercontig_117.86, evm.TU.supercontig_117.92, evm.TU.supercontig_117.94,
evm.TU.supercontig_118.25, evm.TU.supercontig_1183.3, evm.TU.supercontig_119.6, evm.TU.supercontig_119.89, evm.TU.supercontig_119.90, evm.TU.supercontig_119.97, evm.TU.supercontig_12.132, evm.TU.supercontig_12.213, evm.TU.supercontig_12.219, evm.TU.supercontig_12.248, evm.TU.supercontig_12.249, evm.TU.supercontig_12.251, evm.TU.supercontig_12.253, evm.TU.supercontig_12.273, evm.TU.supercontig_12.286, evm.TU.supercontig_12.287, evm.TU.supercontig_12.292, evm.TU.supercontig_12.30, evm.TU.supercontig_12.62, evm.TU.supercontig_12.77, evm.TU.supercontig_1212.1, evm.TU.supercontig_124.49, evm.TU.supercontig_1258.2, evm.TU.supercontig_1258.3, evm.TU.supercontig_126.22,
evm.TU.supercontig_126.34, evm.TU.supercontig_126.39, evm.TU.supercontig_127.5, evm.TU.supercontig_128.30, evm.TU.supercontig_128.50, evm.TU.supercontig_128.66, evm.TU.supercontig_129.10, evm.TU.supercontig_129.24, evm.TU.supercontig_129.39, evm.TU.supercontig_13.109, evm.TU.supercontig_13.116, evm.TU.supercontig_13.145, evm.TU.supercontig_13.214, evm.TU.supercontig_13.236, evm.TU.supercontig_13.247, evm.TU.supercontig_13.264, evm.TU.supercontig_13.296, evm.TU.supercontig_13.61, evm.TU.supercontig_13.73, evm.TU.supercontig_13.86, evm.TU.supercontig_130.44, evm.TU.supercontig_130.5, evm.TU.supercontig_130.56, evm.TU.supercontig_130.73, evm.TU.supercontig_131.1,
evm.TU.supercontig_131.54, evm.TU.supercontig_131.66, evm.TU.supercontig_131.86, evm.TU.supercontig_132.13, evm.TU.supercontig_132.14, evm.TU.supercontig_132.29, evm.TU.supercontig_132.37, evm.TU.supercontig_132.67, evm.TU.supercontig_133.4, evm.TU.supercontig_133.8, evm.TU.supercontig_135.43, evm.TU.supercontig_135.45, evm.TU.supercontig_136.1, evm.TU.supercontig_136.32, evm.TU.supercontig_136.7, evm.TU.supercontig_136.77, evm.TU.supercontig_136.78, evm.TU.supercontig_1369.3, evm.TU.supercontig_137.25, evm.TU.supercontig_1377.1, evm.TU.supercontig_138.43, evm.TU.supercontig_139.33, evm.TU.supercontig_139.76, evm.TU.supercontig_14.181, evm.TU.supercontig_14.234,
evm.TU.supercontig_14.4, evm.TU.supercontig_14.69, evm.TU.supercontig_14.89, evm.TU.supercontig_140.11, evm.TU.supercontig_142.44, evm.TU.supercontig_1440.2, evm.TU.supercontig_1452.1, evm.TU.supercontig_1458.2, evm.TU.supercontig_146.15, evm.TU.supercontig_146.35, evm.TU.supercontig_146.43, evm.TU.supercontig_146.69, evm.TU.supercontig_147.24, evm.TU.supercontig_15.1, evm.TU.supercontig_15.132, evm.TU.supercontig_150.29, evm.TU.supercontig_150.6, evm.TU.supercontig_151.31, evm.TU.supercontig_151.38, evm.TU.supercontig_151.46, evm.TU.supercontig_151.55, evm.TU.supercontig_152.21, evm.TU.supercontig_152.34, evm.TU.supercontig_152.36, evm.TU.supercontig_152.4,
evm.TU.supercontig_152.47, evm.TU.supercontig_152.60, evm.TU.supercontig_152.70, evm.TU.supercontig_152.71, evm.TU.supercontig_1524.3, evm.TU.supercontig_155.25, evm.TU.supercontig_155.26, evm.TU.supercontig_155.30, evm.TU.supercontig_1565.1, evm.TU.supercontig_157.19, evm.TU.supercontig_157.29, evm.TU.supercontig_157.31, evm.TU.supercontig_157.38, evm.TU.supercontig_157.66, evm.TU.supercontig_157.8, evm.TU.supercontig_16.197, evm.TU.supercontig_16.23, evm.TU.supercontig_16.3, evm.TU.supercontig_16.86, evm.TU.supercontig_161.32, evm.TU.supercontig_1618.1, evm.TU.supercontig_162.25, evm.TU.supercontig_162.37, evm.TU.supercontig_163.14, evm.TU.supercontig_163.2,
evm.TU.supercontig_164.6, evm.TU.supercontig_165.14, evm.TU.supercontig_165.31, evm.TU.supercontig_165.4, evm.TU.supercontig_165.40, evm.TU.supercontig_165.42, evm.TU.supercontig_169.22, evm.TU.supercontig_17.186, evm.TU.supercontig_17.192, evm.TU.supercontig_17.205, evm.TU.supercontig_17.30, evm.TU.supercontig_17.37, evm.TU.supercontig_17.9, evm.TU.supercontig_170.20, evm.TU.supercontig_170.36, evm.TU.supercontig_171.33, evm.TU.supercontig_171.34, evm.TU.supercontig_171.5, evm.TU.supercontig_1715.1, evm.TU.supercontig_173.20, evm.TU.supercontig_173.40, evm.TU.supercontig_174.13, evm.TU.supercontig_174.7, evm.TU.supercontig_1758.1, evm.TU.supercontig_1772.1,
evm.TU.supercontig_178.38, evm.TU.supercontig_18.116, evm.TU.supercontig_18.119, evm.TU.supercontig_18.198, evm.TU.supercontig_18.241, evm.TU.supercontig_18.47, evm.TU.supercontig_18.8, evm.TU.supercontig_1802.2, evm.TU.supercontig_183.9, evm.TU.supercontig_184.10, evm.TU.supercontig_184.27, evm.TU.supercontig_187.24, evm.TU.supercontig_19.117, evm.TU.supercontig_19.152, evm.TU.supercontig_19.162, evm.TU.supercontig_19.189, evm.TU.supercontig_19.191, evm.TU.supercontig_19.194, evm.TU.supercontig_19.258, evm.TU.supercontig_19.262, evm.TU.supercontig_19.266, evm.TU.supercontig_19.42, evm.TU.supercontig_190.25, evm.TU.supercontig_195.12, evm.TU.supercontig_195.30,
evm.TU.supercontig_195.31, evm.TU.supercontig_197.6, evm.TU.supercontig_198.11, evm.TU.supercontig_199.17, evm.TU.supercontig_199.21, evm.TU.supercontig_2.144, evm.TU.supercontig_2.273, evm.TU.supercontig_2.335, evm.TU.supercontig_2.345, evm.TU.supercontig_2.354, evm.TU.supercontig_2.36, evm.TU.supercontig_2.39, evm.TU.supercontig_2.399, evm.TU.supercontig_2.427, evm.TU.supercontig_2.432, evm.TU.supercontig_2.60, evm.TU.supercontig_2.95, evm.TU.supercontig_20.101, evm.TU.supercontig_20.139, evm.TU.supercontig_20.158, evm.TU.supercontig_20.183, evm.TU.supercontig_20.185, evm.TU.supercontig_20.228, evm.TU.supercontig_20.237, evm.TU.supercontig_20.30,
evm.TU.supercontig_20.33, evm.TU.supercontig_20.40, evm.TU.supercontig_200.16, evm.TU.supercontig_200.2, evm.TU.supercontig_203.2, evm.TU.supercontig_2055.2, evm.TU.supercontig_208.5, evm.TU.supercontig_209.13, evm.TU.supercontig_209.39, evm.TU.supercontig_209.41, evm.TU.supercontig_21.107, evm.TU.supercontig_21.126, evm.TU.supercontig_21.162, evm.TU.supercontig_21.169, evm.TU.supercontig_21.195, evm.TU.supercontig_21.210, evm.TU.supercontig_21.3, evm.TU.supercontig_21.40, evm.TU.supercontig_21.59, evm.TU.supercontig_21.60, evm.TU.supercontig_2144.1, evm.TU.supercontig_216.12, evm.TU.supercontig_216.6, evm.TU.supercontig_2178.1, evm.TU.supercontig_22.24,
evm.TU.supercontig_221.18, evm.TU.supercontig_224.1, evm.TU.supercontig_2259.1, evm.TU.supercontig_227.7, evm.TU.supercontig_228.24, evm.TU.supercontig_228.3, evm.TU.supercontig_23.52, evm.TU.supercontig_232.9, evm.TU.supercontig_235.19, evm.TU.supercontig_24.42, evm.TU.supercontig_24.61, evm.TU.supercontig_242.2, evm.TU.supercontig_244.12, evm.TU.supercontig_2452.1, evm.TU.supercontig_246.14, evm.TU.supercontig_2461.1, evm.TU.supercontig_249.17, evm.TU.supercontig_25.150, evm.TU.supercontig_25.194, evm.TU.supercontig_25.209, evm.TU.supercontig_25.68, evm.TU.supercontig_25.73, evm.TU.supercontig_25.75, evm.TU.supercontig_250.6, evm.TU.supercontig_2587.1,
evm.TU.supercontig_26.141, evm.TU.supercontig_26.147, evm.TU.supercontig_26.17, evm.TU.supercontig_26.208, evm.TU.supercontig_26.231, evm.TU.supercontig_26.301, evm.TU.supercontig_26.71, evm.TU.supercontig_26.99, evm.TU.supercontig_260.7, evm.TU.supercontig_2619.1, evm.TU.supercontig_263.25, evm.TU.supercontig_264.9, evm.TU.supercontig_2646.1, evm.TU.supercontig_266.5, evm.TU.supercontig_2692.2, evm.TU.supercontig_27.112, evm.TU.supercontig_27.150, evm.TU.supercontig_27.18, evm.TU.supercontig_274.3, evm.TU.supercontig_2742.1, evm.TU.supercontig_2747.1, evm.TU.supercontig_277.14, evm.TU.supercontig_28.113, evm.TU.supercontig_28.2, evm.TU.supercontig_28.31,
evm.TU.supercontig_28.43, evm.TU.supercontig_282.14, evm.TU.supercontig_285.2, evm.TU.supercontig_285.3, evm.TU.supercontig_2858.1, evm.TU.supercontig_29.130, evm.TU.supercontig_29.136, evm.TU.supercontig_29.157, evm.TU.supercontig_29.16, evm.TU.supercontig_29.29, evm.TU.supercontig_29.60, evm.TU.supercontig_29.81, evm.TU.supercontig_29.89, evm.TU.supercontig_292.5, evm.TU.supercontig_3.109, evm.TU.supercontig_3.131, evm.TU.supercontig_3.133, evm.TU.supercontig_3.134, evm.TU.supercontig_3.144, evm.TU.supercontig_3.146, evm.TU.supercontig_3.152, evm.TU.supercontig_3.172, evm.TU.supercontig_3.181, evm.TU.supercontig_3.197, evm.TU.supercontig_3.198,
evm.TU.supercontig_3.2, evm.TU.supercontig_3.203, evm.TU.supercontig_3.234, evm.TU.supercontig_3.239, evm.TU.supercontig_3.242, evm.TU.supercontig_3.243, evm.TU.supercontig_3.256, evm.TU.supercontig_3.269, evm.TU.supercontig_3.287, evm.TU.supercontig_3.305, evm.TU.supercontig_3.324, evm.TU.supercontig_3.350, evm.TU.supercontig_3.395, evm.TU.supercontig_3.484, evm.TU.supercontig_3.493, evm.TU.supercontig_3.97, evm.TU.supercontig_30.136, evm.TU.supercontig_30.141, evm.TU.supercontig_30.152, evm.TU.supercontig_30.51, evm.TU.supercontig_30.94, evm.TU.supercontig_31.94, evm.TU.supercontig_315.1, evm.TU.supercontig_318.7, evm.TU.supercontig_318.8,
evm.TU.supercontig_3189.2, evm.TU.supercontig_32.139, evm.TU.supercontig_32.151, evm.TU.supercontig_32.152, evm.TU.supercontig_32.38, evm.TU.supercontig_32.59, evm.TU.supercontig_33.12, evm.TU.supercontig_33.121, evm.TU.supercontig_33.18, evm.TU.supercontig_33.23, evm.TU.supercontig_3326.1, evm.TU.supercontig_333.5, evm.TU.supercontig_333.6, evm.TU.supercontig_333.7, evm.TU.supercontig_34.142, evm.TU.supercontig_34.56, evm.TU.supercontig_34.97, evm.TU.supercontig_346.3, evm.TU.supercontig_347.1, evm.TU.supercontig_35.12, evm.TU.supercontig_35.15, evm.TU.supercontig_35.34, evm.TU.supercontig_35.62, evm.TU.supercontig_353.5, evm.TU.supercontig_357.8,
evm.TU.supercontig_357.9, evm.TU.supercontig_36.131, evm.TU.supercontig_36.142, evm.TU.supercontig_36.147, evm.TU.supercontig_36.170, evm.TU.supercontig_36.179, evm.TU.supercontig_36.18, evm.TU.supercontig_36.192, evm.TU.supercontig_36.207, evm.TU.supercontig_36.23, evm.TU.supercontig_36.49, evm.TU.supercontig_36.67, evm.TU.supercontig_36.77, evm.TU.supercontig_36.8, evm.TU.supercontig_369.6, evm.TU.supercontig_37.113, evm.TU.supercontig_37.121, evm.TU.supercontig_37.171, evm.TU.supercontig_37.192, evm.TU.supercontig_37.195, evm.TU.supercontig_37.32, evm.TU.supercontig_37.60, evm.TU.supercontig_37.64, evm.TU.supercontig_37.85, evm.TU.supercontig_37.99,
evm.TU.supercontig_373.9, evm.TU.supercontig_3863.1, evm.TU.supercontig_3887.1, evm.TU.supercontig_39.121, evm.TU.supercontig_39.29, evm.TU.supercontig_39.38, evm.TU.supercontig_390.8, evm.TU.supercontig_4.114, evm.TU.supercontig_4.158, evm.TU.supercontig_4.177, evm.TU.supercontig_40.101, evm.TU.supercontig_40.22, evm.TU.supercontig_40.23, evm.TU.supercontig_40.42, evm.TU.supercontig_40.60, evm.TU.supercontig_40.96, evm.TU.supercontig_4022.1, evm.TU.supercontig_4056.1, evm.TU.supercontig_41.37, evm.TU.supercontig_41.65, evm.TU.supercontig_41.83, evm.TU.supercontig_42.116, evm.TU.supercontig_42.146, evm.TU.supercontig_42.40, evm.TU.supercontig_43.109,
evm.TU.supercontig_43.120, evm.TU.supercontig_43.134, evm.TU.supercontig_43.138, evm.TU.supercontig_43.32, evm.TU.supercontig_43.57, evm.TU.supercontig_43.7, evm.TU.supercontig_43.94, evm.TU.supercontig_437.2, evm.TU.supercontig_44.126, evm.TU.supercontig_44.4, evm.TU.supercontig_44.61, evm.TU.supercontig_44.74, evm.TU.supercontig_44.78, evm.TU.supercontig_44.9, evm.TU.supercontig_44.96, evm.TU.supercontig_444.5, evm.TU.supercontig_45.19, evm.TU.supercontig_46.163, evm.TU.supercontig_46.164, evm.TU.supercontig_46.188, evm.TU.supercontig_46.25, evm.TU.supercontig_46.26, evm.TU.supercontig_464.1, evm.TU.supercontig_468.2, evm.TU.supercontig_47.37,
evm.TU.supercontig_47.56, evm.TU.supercontig_47.62, evm.TU.supercontig_47.65, evm.TU.supercontig_48.106, evm.TU.supercontig_48.185, evm.TU.supercontig_48.210, evm.TU.supercontig_48.234, evm.TU.supercontig_480.4, evm.TU.supercontig_482.3, evm.TU.supercontig_488.2, evm.TU.supercontig_489.2, evm.TU.supercontig_49.136, evm.TU.supercontig_49.26, evm.TU.supercontig_49.27, evm.TU.supercontig_49.28, evm.TU.supercontig_49.66, evm.TU.supercontig_49.94, evm.TU.supercontig_5.107, evm.TU.supercontig_5.116, evm.TU.supercontig_5.120, evm.TU.supercontig_5.135, evm.TU.supercontig_5.183, evm.TU.supercontig_5.195, evm.TU.supercontig_5.218, evm.TU.supercontig_5.237,
evm.TU.supercontig_5.242, evm.TU.supercontig_5.279, evm.TU.supercontig_5.285, evm.TU.supercontig_5.290, evm.TU.supercontig_5.304, evm.TU.supercontig_5.314, evm.TU.supercontig_5.317, evm.TU.supercontig_5.328, evm.TU.supercontig_5.333, evm.TU.supercontig_5.358, evm.TU.supercontig_5.51, evm.TU.supercontig_5.65, evm.TU.supercontig_5.88, evm.TU.supercontig_5.90, evm.TU.supercontig_5.94, evm.TU.supercontig_50.22, evm.TU.supercontig_50.28, evm.TU.supercontig_50.70, evm.TU.supercontig_50.91, evm.TU.supercontig_51.14, evm.TU.supercontig_51.140, evm.TU.supercontig_51.158, evm.TU.supercontig_51.18, evm.TU.supercontig_52.101, evm.TU.supercontig_52.108,
evm.TU.supercontig_52.140, evm.TU.supercontig_52.57, evm.TU.supercontig_52.79, evm.TU.supercontig_52.85, evm.TU.supercontig_52.97, evm.TU.supercontig_524.1, evm.TU.supercontig_53.164, evm.TU.supercontig_53.166, evm.TU.supercontig_53.2, evm.TU.supercontig_53.48, evm.TU.supercontig_53.59, evm.TU.supercontig_53.82, evm.TU.supercontig_53.99, evm.TU.supercontig_532.1, evm.TU.supercontig_54.20, evm.TU.supercontig_54.43, evm.TU.supercontig_54.5, evm.TU.supercontig_54.69, evm.TU.supercontig_54.85, evm.TU.supercontig_541.4, evm.TU.supercontig_55.134, evm.TU.supercontig_55.135, evm.TU.supercontig_55.149, evm.TU.supercontig_55.150, evm.TU.supercontig_55.161,
evm.TU.supercontig_55.178, evm.TU.supercontig_55.64, evm.TU.supercontig_55.73, evm.TU.supercontig_557.3, evm.TU.supercontig_56.31, evm.TU.supercontig_56.94, evm.TU.supercontig_57.12, evm.TU.supercontig_57.16, evm.TU.supercontig_57.49, evm.TU.supercontig_58.10, evm.TU.supercontig_58.109, evm.TU.supercontig_58.11, evm.TU.supercontig_58.64, evm.TU.supercontig_58.77, evm.TU.supercontig_58.79, evm.TU.supercontig_59.130, evm.TU.supercontig_59.64, evm.TU.supercontig_6.11, evm.TU.supercontig_6.169, evm.TU.supercontig_6.178, evm.TU.supercontig_6.185, evm.TU.supercontig_6.227, evm.TU.supercontig_6.236, evm.TU.supercontig_6.259, evm.TU.supercontig_6.267,
evm.TU.supercontig_6.269, evm.TU.supercontig_6.270, evm.TU.supercontig_6.349, evm.TU.supercontig_6.368, evm.TU.supercontig_6.432, evm.TU.supercontig_6.53, evm.TU.supercontig_6.54, evm.TU.supercontig_6.7, evm.TU.supercontig_6.8, evm.TU.supercontig_6.95, evm.TU.supercontig_60.1, evm.TU.supercontig_60.2, evm.TU.supercontig_60.31, evm.TU.supercontig_60.4, evm.TU.supercontig_604.5, evm.TU.supercontig_62.11, evm.TU.supercontig_62.139, evm.TU.supercontig_62.142, evm.TU.supercontig_62.34, evm.TU.supercontig_62.45, evm.TU.supercontig_62.5, evm.TU.supercontig_62.54, evm.TU.supercontig_62.66, evm.TU.supercontig_63.29, evm.TU.supercontig_6326.1,
evm.TU.supercontig_64.104, evm.TU.supercontig_64.111, evm.TU.supercontig_64.42, evm.TU.supercontig_64.49, evm.TU.supercontig_64.75, evm.TU.supercontig_648.1, evm.TU.supercontig_65.107, evm.TU.supercontig_65.109, evm.TU.supercontig_65.20, evm.TU.supercontig_65.28, evm.TU.supercontig_65.76, evm.TU.supercontig_66.106, evm.TU.supercontig_66.15, evm.TU.supercontig_66.34, evm.TU.supercontig_66.67, evm.TU.supercontig_66.71, evm.TU.supercontig_66.86, evm.TU.supercontig_66.97, evm.TU.supercontig_67.21, evm.TU.supercontig_677.2, evm.TU.supercontig_69.21, evm.TU.supercontig_7.239, evm.TU.supercontig_7.240, evm.TU.supercontig_7.265, evm.TU.supercontig_7.30,
evm.TU.supercontig_7.47, evm.TU.supercontig_7.71, evm.TU.supercontig_70.51, evm.TU.supercontig_70.57, evm.TU.supercontig_70.6, evm.TU.supercontig_70.63, evm.TU.supercontig_706.1, evm.TU.supercontig_71.14, evm.TU.supercontig_71.51, evm.TU.supercontig_71.53, evm.TU.supercontig_71.62, evm.TU.supercontig_72.47, evm.TU.supercontig_73.28, evm.TU.supercontig_73.42, evm.TU.supercontig_739.1, evm.TU.supercontig_74.28, evm.TU.supercontig_74.4, evm.TU.supercontig_74.50, evm.TU.supercontig_74.77, evm.TU.supercontig_75.103, evm.TU.supercontig_75.23, evm.TU.supercontig_75.82, evm.TU.supercontig_75.91, evm.TU.supercontig_75.95, evm.TU.supercontig_756.4,
evm.TU.supercontig_76.42, evm.TU.supercontig_76.8, evm.TU.supercontig_77.11, evm.TU.supercontig_77.59, evm.TU.supercontig_77.60, evm.TU.supercontig_775.2, evm.TU.supercontig_78.17, evm.TU.supercontig_78.23, evm.TU.supercontig_78.52, evm.TU.supercontig_78.71, evm.TU.supercontig_78.8, evm.TU.supercontig_8.111, evm.TU.supercontig_8.112, evm.TU.supercontig_8.113, evm.TU.supercontig_8.129, evm.TU.supercontig_8.135, evm.TU.supercontig_8.140, evm.TU.supercontig_8.204, evm.TU.supercontig_8.208, evm.TU.supercontig_8.23, evm.TU.supercontig_8.36, evm.TU.supercontig_8.73, evm.TU.supercontig_8.85, evm.TU.supercontig_80.109, evm.TU.supercontig_80.48,
evm.TU.supercontig_80.55, evm.TU.supercontig_80.56, evm.TU.supercontig_80.59, evm.TU.supercontig_807.5, evm.TU.supercontig_81.142, evm.TU.supercontig_81.145, evm.TU.supercontig_81.156, evm.TU.supercontig_81.96, evm.TU.supercontig_813.1, evm.TU.supercontig_82.76, evm.TU.supercontig_83.103, evm.TU.supercontig_83.44, evm.TU.supercontig_83.5, evm.TU.supercontig_83.8, evm.TU.supercontig_83.84, evm.TU.supercontig_837.3, evm.TU.supercontig_84.105, evm.TU.supercontig_84.28, evm.TU.supercontig_84.37, evm.TU.supercontig_84.43, evm.TU.supercontig_84.44, evm.TU.supercontig_84.76, evm.TU.supercontig_85.32, evm.TU.supercontig_85.44, evm.TU.supercontig_85.46,
evm.TU.supercontig_852.1, evm.TU.supercontig_854.3, evm.TU.supercontig_86.4, evm.TU.supercontig_86.40, evm.TU.supercontig_86.41, evm.TU.supercontig_87.16, evm.TU.supercontig_87.94, evm.TU.supercontig_87.98, evm.TU.supercontig_877.1, evm.TU.supercontig_88.13, evm.TU.supercontig_89.68, evm.TU.supercontig_9.104, evm.TU.supercontig_9.117, evm.TU.supercontig_9.123, evm.TU.supercontig_9.124, evm.TU.supercontig_9.134, evm.TU.supercontig_9.135, evm.TU.supercontig_9.15, evm.TU.supercontig_9.17, evm.TU.supercontig_9.19, evm.TU.supercontig_9.210, evm.TU.supercontig_9.220, evm.TU.supercontig_9.241, evm.TU.supercontig_9.251, evm.TU.supercontig_9.286,
evm.TU.supercontig_9.31, evm.TU.supercontig_9.351, evm.TU.supercontig_9.352, evm.TU.supercontig_9.356, evm.TU.supercontig_9.357, evm.TU.supercontig_9.363, evm.TU.supercontig_9.48, evm.TU.supercontig_9.53, evm.TU.supercontig_9.92, evm.TU.supercontig_9.97, evm.TU.supercontig_90.62, evm.TU.supercontig_91.16, evm.TU.supercontig_91.32, evm.TU.supercontig_91.33, evm.TU.supercontig_91.82, evm.TU.supercontig_928.1, evm.TU.supercontig_93.6, evm.TU.supercontig_939.2, evm.TU.supercontig_95.14, evm.TU.supercontig_95.53, evm.TU.supercontig_95.78, evm.TU.supercontig_953.3, evm.TU.supercontig_954.2, evm.TU.supercontig_96.37, evm.TU.supercontig_96.63,
evm.TU.supercontig_97.105, evm.TU.supercontig_98.16, evm.TU.supercontig_98.18, evm.TU.supercontig_98.45, evm.TU.supercontig_98.69, evm.TU.supercontig_99.3, gevm.TU.contig_25723.3, gevm.TU.contig_26396.1, gevm.TU.contig_26396.2, gevm.TU.contig_26789.5, gevm.TU.contig_27491.1, gevm.TU.contig_27553.1, gevm.TU.contig_27553.2, gevm.TU.contig_28125.3, gevm.TU.contig_28291.2, gevm.TU.contig_29962.2, gevm.TU.contig_30173.1, gevm.TU.contig_30677.2, gevm.TU.contig_30912.1, gevm.TU.contig_31068.3, gevm.TU.contig_31827.3, gevm.TU.contig_32743.1, gevm.TU.contig_32972.1, gevm.TU.contig_33004.2, gevm.TU.contig_34456.2,
gevm.TU.contig_34457.1, gevm.TU.contig_34934.2, gevm.TU.contig_42550.1, gevm.TU.contig_42663.2

Regulon: evm.TU.supercontig_131.83 targets
